Chondroitin sulfate biosynthesis in Zosterops lateralis melanops

Class: Glycan metabolism. Proteins placed by automatic annotation (unreviewed entries).

Member: protein xylosyltransferase (EC 2.4.2.26). Genes: ENSZLMG00000010155.1 (A0A8D2PMI0), ENSZLMG00000012647.1 (A0A8D2PQK0)
  L-seryl-[protein] + UDP-alpha-D-xylose = 3-O-(beta-D-xylosyl)-L-seryl-[protein] + UDP + H(+) [RHEA:50192]
